IMP biosynthesis via de novo pathway in Rhizobium etli CFN 42

Class: Purine metabolism. Proteins placed by automatic annotation (unreviewed entries).

Sub-pathway: N(1)-(5-phospho-D-ribosyl)glycinamide from 5-phospho-alpha-D-ribose 1-diphosphate
Step 2 of 2: phosphoribosylamine--glycine ligase (EC 6.3.4.13). Genes: purD (RHE_CH00886, Q2KBT9)
  5-phospho-beta-D-ribosylamine + glycine + ATP = N(1)-(5-phospho-beta-D-ribosyl)glycinamide + ADP + phosphate + H(+) [RHEA:17453]

Sub-pathway: N(2)-formyl-N(1)-(5-phospho-D-ribosyl)glycinamide from N(1)-(5-phospho-D-ribosyl)glycinamide (10-formyl THF route)
Step 1 of 1: phosphoribosylglycinamide formyltransferase 1 (EC 2.1.2.2). Genes: purN (RHE_CH01487, Q2KA46)
  N(1)-(5-phospho-beta-D-ribosyl)glycinamide + (6R)-10-formyltetrahydrofolate = N(2)-formyl-N(1)-(5-phospho-beta-D-ribosyl)glycinamide + (6S)-5,6,7,8-tetrahydrofolate + H(+) [RHEA:15053]

Sub-pathway: 5-amino-1-(5-phospho-D-ribosyl)imidazole from N(2)-formyl-N(1)-(5-phospho-D-ribosyl)glycinamide
Step 1 of 2: phosphoribosylformylglycinamidine synthase (EC 6.3.5.3). Genes: purS (RHE_CH02279, Q2K7X7)
  N(2)-formyl-N(1)-(5-phospho-beta-D-ribosyl)glycinamide + L-glutamine + ATP + H2O = 2-formamido-N(1)-(5-O-phospho-beta-D-ribosyl)acetamidine + L-glutamate + ADP + phosphate + H(+) [RHEA:17129]

Sub-pathway: 5-amino-1-(5-phospho-D-ribosyl)imidazole-4-carboxylate from 5-amino-1-(5-phospho-D-ribosyl)imidazole (N5-CAIR route)
Step 1 of 2: 5-(carboxyamino)imidazole ribonucleotide synthase (EC 6.3.4.18). Genes: purK (RHE_CH03532, Q2K4E8)
  5-amino-1-(5-phospho-beta-D-ribosyl)imidazole + hydrogencarbonate + ATP = 5-carboxyamino-1-(5-phospho-D-ribosyl)imidazole + ADP + phosphate + 2 H(+) [RHEA:19317]
Step 2 of 2: 5-(carboxyamino)imidazole ribonucleotide mutase (EC 5.4.99.18). Genes: purE (RHE_CH03531, Q2K4E9)
  5-carboxyamino-1-(5-phospho-D-ribosyl)imidazole + H(+) = 5-amino-1-(5-phospho-D-ribosyl)imidazole-4-carboxylate [RHEA:13193]

Sub-pathway: 5-amino-1-(5-phospho-D-ribosyl)imidazole-4-carboxamide from 5-amino-1-(5-phospho-D-ribosyl)imidazole-4-carboxylate
Step 1 of 2: phosphoribosylaminoimidazolesuccinocarboxamide synthase (EC 6.3.2.6). Genes: purC (RHE_CH03409, Q2K4S0), purC (RHE_CH02278, Q2K7X8)
  5-amino-1-(5-phospho-D-ribosyl)imidazole-4-carboxylate + L-aspartate + ATP = (2S)-2-[5-amino-1-(5-phospho-beta-D-ribosyl)imidazole-4-carboxamido]succinate + ADP + phosphate + 2 H(+) [RHEA:22628]
Step 2 of 2: adenylosuccinate lyase (EC 4.3.2.2). Genes: purB (RHE_CH02273, Q2K7Y3)
  (2S)-2-[5-amino-1-(5-phospho-beta-D-ribosyl)imidazole-4-carboxamido]succinate = 5-amino-1-(5-phospho-beta-D-ribosyl)imidazole-4-carboxamide + fumarate [RHEA:23920]
  N(6)-(1,2-dicarboxyethyl)-AMP = fumarate + AMP [RHEA:16853]

Sub-pathway: formate from 10-formyl-5,6,7,8-tetrahydrofolate
Step 1 of 1: formyltetrahydrofolate deformylase (EC 3.5.1.10). Genes: purUe (RHE_PE00417, Q2JZV4), purUch (RHE_CH00225, Q2KDN7)
  (6R)-10-formyltetrahydrofolate + H2O = (6S)-5,6,7,8-tetrahydrofolate + formate + H(+) [RHEA:19833]
